Protein homeostasis > ubiquitin-proteasome system > ubiquitin-fold protein conjugation > ubiquitin conjugation (ubiquitylation) > ubiquitin-ligase E3 activities > RBR-type E3 ligase activities > E3 ubiquitin ligase (RBR-Helicase)
Triticum aestivum, MapMan bin assignment (PLAZA 5.0)

Identifier: 19.2.2.1.4.4.3
Parent bin: Protein homeostasis > ubiquitin-proteasome system > ubiquitin-fold protein conjugation > ubiquitin conjugation (ubiquitylation) > ubiquitin-ligase E3 activities > RBR-type E3 ligase activities

Genes assigned to this bin (9):
TraesCS3A03G0242500 LOC123068937 TraesCS2A03G0341000 LOC123102442 TraesCS2D03G0357600 LOC123119643 LOC123044168 LOC123077468 LOC123110615
